Inositol phosphate metabolism - Galeopterus variegatus (Sunda flying lemur)
KEGG pathway gvr00562
Organism: Galeopterus variegatus (Sunda flying lemur) (Eukaryotes > Animals > Mammals > Dermoptera)
Derived from the reference map by orthology, which does not show that the pathway is active here.
Class: Metabolism > Carbohydrate metabolism

[Inositol phosphate metabolism, PI=> PIP2 => Ins(1,4,5)P3 => Ins(1,3,4,5)P4 (module M00130, complete in this genome)]
Step 1: 1-Phosphatidyl-D-myo-inositol => 1-Phosphatidyl-1D-myo-inositol 4-phosphate. ATP + 1-Phosphatidyl-D-myo-inositol <=> ADP + 1-Phosphatidyl-1D-myo-inositol 4-phosphate (R03361, EC 2.7.1.67). Catalysed by phosphatidylinositol 4-kinase A: PI4KA (103603506); phosphatidylinositol 4-kinase type 2: 103582776, PI4K2A (103590899), PI4K2B (103594028); phosphatidylinositol 4-kinase B: PI4KB (103605571).
Step 2: 1-Phosphatidyl-1D-myo-inositol 4-phosphate => 1-Phosphatidyl-D-myo-inositol 4,5-bisphosphate. ATP + 1-Phosphatidyl-1D-myo-inositol 4-phosphate <=> ADP + 1-Phosphatidyl-D-myo-inositol 4,5-bisphosphate (R03469, EC 2.7.1.68). Catalysed by 1-phosphatidylinositol-4-phosphate 5-kinase: PIP5K1B (103596896), PIP5K1C (103598843), PIP5K1A (103600026); phosphatidylinositol-4-phosphate 5-kinase-like protein 1: PIP5KL1 (103589008).
Step 3: 1-Phosphatidyl-D-myo-inositol 4,5-bisphosphate => D-myo-Inositol 1,4,5-trisphosphate. 1-Phosphatidyl-D-myo-inositol 4,5-bisphosphate + H2O <=> D-myo-Inositol 1,4,5-trisphosphate + 1,2-Diacyl-sn-glycerol (R03435, EC 3.1.4.11). Catalysed by phosphatidylinositol phospholipase C, gamma-1: PLCG1 (103606318); phosphatidylinositol phospholipase C, delta: PLCD4 (103588915), PLCD3 (103595999), PLCD1 (103602095); phosphatidylinositol phospholipase C, beta: PLCB3 (103586228), 103588545, 103591300, PLCB1 (103596484), PLCB4 (103606378); phosphatidylinositol phospholipase C, gamma-2: PLCG2 (103591521); phosphatidylinositol phospholipase C, zeta: PLCZ1 (103594586); phosphatidylinositol phospholipase C, eta: PLCH1 (103593415), PLCH2 (103594160).
Step 4: D-myo-Inositol 1,4,5-trisphosphate => 1D-myo-Inositol 1,3,4,5-tetrakisphosphate. ATP + D-myo-Inositol 1,4,5-trisphosphate <=> ADP + 1D-myo-Inositol 1,3,4,5-tetrakisphosphate (R03433, EC 2.7.1.127). Catalysed by 1D-myo-inositol-triphosphate 3-kinase: ITPKB (103599423), ITPKA (103603108), ITPKC (103603552).

[Inositol phosphate metabolism, Ins(1,3,4,5)P4 => Ins(1,3,4)P3 => myo-inositol (module M00131, complete in this genome)]
Step 1: 1D-myo-Inositol 1,3,4,5-tetrakisphosphate => 1D-myo-Inositol 1,3,4-trisphosphate. 1D-myo-Inositol 1,3,4,5-tetrakisphosphate + H2O <=> 1D-myo-Inositol 1,3,4-trisphosphate + Orthophosphate (R03430, EC 3.1.3.56). Catalysed by inositol polyphosphate 5-phosphatase INPP5A: 103599063; inositol polyphosphate 5-phosphatase INPP5J/K: INPP5J (103605060), INPP5K (103608451).
Step 2: 1D-myo-Inositol 1,3,4-trisphosphate => D-myo-Inositol 3,4-bisphosphate. 1D-myo-Inositol 1,3,4-trisphosphate + H2O <=> D-myo-Inositol 3,4-bisphosphate + Orthophosphate (R03427, EC 3.1.3.57). Catalysed by inositol polyphosphate 1-phosphatase: INPP1 (103602368), 103609321.
Step 3: D-myo-Inositol 3,4-bisphosphate => 1D-myo-Inositol 3-phosphate. D-myo-Inositol 3,4-bisphosphate + H2O <=> 1D-myo-Inositol 3-phosphate + Orthophosphate (R04372, EC 3.1.3.66). Catalysed by inositol polyphosphate-4-phosphatase: INPP4B (103599152), INPP4A (103604023).
Step 4: 1D-myo-Inositol 3-phosphate => myo-Inositol. 1D-myo-Inositol 3-phosphate + H2O <=> myo-Inositol + Orthophosphate (R01187, EC 3.1.3.25). Catalysed by myo-inositol-1(or 4)-monophosphatase: IMPA1 (103596943), IMPA2 (103598175).

[Inositol phosphate metabolism, Ins(1,3,4)P3 => phytate (module M00132, complete in this genome)]
Step 1: 1D-myo-Inositol 1,3,4-trisphosphate => 1D-myo-Inositol 1,3,4,6-tetrakisphosphate. ATP + 1D-myo-Inositol 1,3,4-trisphosphate <=> ADP + 1D-myo-Inositol 1,3,4,6-tetrakisphosphate (R03429, EC 2.7.1.159). Catalysed by inositol-1,3,4-trisphosphate 5/6-kinase / inositol-tetrakisphosphate 1-kinase: ITPK1 (103610819).
Step 2: 1D-myo-Inositol 1,3,4,6-tetrakisphosphate => 1D-myo-Inositol 1,3,4,5,6-pentakisphosphate. ATP + 1D-myo-Inositol 1,3,4,6-tetrakisphosphate <=> ADP + 1D-myo-Inositol 1,3,4,5,6-pentakisphosphate (R03478, EC 2.7.1.140). Catalysed by inositol-polyphosphate multikinase: IPMK (103596511).
Step 3: 1D-myo-Inositol 1,3,4,5,6-pentakisphosphate => Phytic acid. Phytic acid + ADP <=> 1D-myo-Inositol 1,3,4,5,6-pentakisphosphate + ATP (R05202, EC 2.7.1.158). Catalysed by inositol-pentakisphosphate 2-kinase: IPPK (103595841).

[Further reactions]
1-Phosphatidyl-D-myo-inositol => Inositol 1-phosphate. 1-Phosphatidyl-D-myo-inositol + H2O <=> Inositol 1-phosphate + 1,2-Diacyl-sn-glycerol (R03332, EC 3.1.4.11). Catalysed by phosphatidylinositol phospholipase C, gamma-1: PLCG1; phosphatidylinositol phospholipase C, delta: PLCD4, PLCD3, PLCD1; phosphatidylinositol phospholipase C, beta: PLCB3, 103588545, 103591300, PLCB1, PLCB4; phosphatidylinositol phospholipase C, gamma-2: PLCG2; phosphatidylinositol phospholipase C, zeta: PLCZ1; phosphatidylinositol phospholipase C, eta: PLCH1, PLCH2.
Inositol 1-phosphate => myo-Inositol. Inositol 1-phosphate + H2O <=> myo-Inositol + Orthophosphate (R01185, EC 3.1.3.25). Catalysed by myo-inositol-1(or 4)-monophosphatase: IMPA1, IMPA2.
3-Oxopropanoate => Acetyl-CoA. 3-Oxopropanoate + CoA + NAD+ <=> Acetyl-CoA + CO2 + NADH + H+ (R00705, EC 1.2.1.18, 1.2.1.27). Catalysed by malonate-semialdehyde dehydrogenase (acetylating) / methylmalonate-semialdehyde dehydrogenase: ALDH6A1 (103586286).
3-Oxopropanoate => Acetyl-CoA. 3-Oxopropanoate + CoA + NADP+ <=> Acetyl-CoA + CO2 + NADPH + H+ (R00706, EC 1.2.1.18). Catalysed by malonate-semialdehyde dehydrogenase (acetylating) / methylmalonate-semialdehyde dehydrogenase: ALDH6A1.
Glycerone phosphate => D-Glyceraldehyde 3-phosphate. D-Glyceraldehyde 3-phosphate <=> Glycerone phosphate (R01015, EC 5.3.1.1). Catalysed by triosephosphate isomerase (TIM): TPI1 (103586404).
myo-Inositol => D-Glucuronate. myo-Inositol + Oxygen <=> D-Glucuronate + H2O (R01184, EC 1.13.99.1). Catalysed by inositol oxygenase: MIOX (103591317).
myo-Inositol => 1-Phosphatidyl-D-myo-inositol. CDP-diacylglycerol + myo-Inositol <=> CMP + 1-Phosphatidyl-D-myo-inositol (R01802, EC 2.7.8.11). Catalysed by CDP-diacylglycerol--inositol 3-phosphatidyltransferase: CDIPT (103600304).
1-Phosphatidyl-D-myo-inositol => 1-Phosphatidyl-1D-myo-inositol 3-phosphate. ATP + 1-Phosphatidyl-D-myo-inositol <=> ADP + 1-Phosphatidyl-1D-myo-inositol 3-phosphate (R03362, EC 2.7.1.137, 2.7.1.154). Catalysed by phosphatidylinositol 3-kinase: PIK3C3 (103603652); phosphatidylinositol-4-phosphate 3-kinase: PIK3C2A (103590941), PIK3C2B (103594173), 103598708, 103605556.
1-Phosphatidyl-1D-myo-inositol 3-phosphate => 1-Phosphatidyl-D-myo-inositol. 1-Phosphatidyl-1D-myo-inositol 3-phosphate + H2O <=> 1-Phosphatidyl-D-myo-inositol + Orthophosphate (R03363, EC 3.1.3.64, 3.1.3.67). Catalysed by myotubularin: MTM1 (103604693); phosphatidylinositol-3,4,5-trisphosphate 3-phosphatase and dual-specificity protein phosphatase PTEN: PTEN (103592918).
Phosphatidylinositol-3,4,5-trisphosphate => 1-Phosphatidyl-D-myo-inositol 4,5-bisphosphate. Phosphatidylinositol-3,4,5-trisphosphate + H2O <=> 1-Phosphatidyl-D-myo-inositol 4,5-bisphosphate + Orthophosphate (R04513, EC 3.1.3.67). Catalysed by phosphatidylinositol-3,4,5-trisphosphate 3-phosphatase and dual-specificity protein phosphatase PTEN: PTEN.
1-Phosphatidyl-D-myo-inositol 4,5-bisphosphate => 1-Phosphatidyl-1D-myo-inositol 4-phosphate. 1-Phosphatidyl-D-myo-inositol 4,5-bisphosphate + H2O <=> 1-Phosphatidyl-1D-myo-inositol 4-phosphate + Orthophosphate (R04404, EC 3.1.3.36). Catalysed by inositol polyphosphate 5-phosphatase INPP5B/F: OCRL (103590206), INPP5B (103605799); inositol polyphosphate 5-phosphatase INPP5E: INPP5E (103590868); synaptojanin: SYNJ1 (103599899), SYNJ2 (103602607).
1-Phosphatidyl-1D-myo-inositol 4-phosphate => 1-Phosphatidyl-1D-myo-inositol 3,4-bisphosphate. ATP + 1-Phosphatidyl-1D-myo-inositol 4-phosphate <=> ADP + 1-Phosphatidyl-1D-myo-inositol 3,4-bisphosphate (R05795, EC 2.7.1.154). Catalysed by phosphatidylinositol-4-phosphate 3-kinase: PIK3C2A, PIK3C2B, 103598708, 103605556.
1-Phosphatidyl-1D-myo-inositol 3,4-bisphosphate => 1-Phosphatidyl-1D-myo-inositol 3-phosphate. 1-Phosphatidyl-1D-myo-inositol 3,4-bisphosphate + H2O <=> 1-Phosphatidyl-1D-myo-inositol 3-phosphate + Orthophosphate (R07299, EC 3.1.3.66). Catalysed by inositol polyphosphate-4-phosphatase: INPP4B, INPP4A.
1-Phosphatidyl-1D-myo-inositol 3-phosphate => 1-Phosphatidyl-1D-myo-inositol 3,5-bisphosphate. ATP + 1-Phosphatidyl-1D-myo-inositol 3-phosphate <=> ADP + 1-Phosphatidyl-1D-myo-inositol 3,5-bisphosphate (R05802, EC 2.7.1.150). Catalysed by 1-phosphatidylinositol-3-phosphate 5-kinase: 103599593.
1-Phosphatidyl-1D-myo-inositol 3,5-bisphosphate => 1-Phosphatidyl-1D-myo-inositol 5-phosphate. 1-Phosphatidyl-1D-myo-inositol 3,5-bisphosphate + H2O <=> 1-Phosphatidyl-1D-myo-inositol 5-phosphate + Orthophosphate (R10928, EC 3.1.3.95). Catalysed by myotubularin: MTM1; myotubularin-related protein 1/2: MTMR2 (103599299), MTMR1 (103603924); myotubularin-related protein 3/4: MTMR4 (103589318), MTMR3 (103589409); myotubularin-related protein 6/7/8: MTMR7 (103588744), MTMR6 (103589793), MTMR8 (103594536); myotubularin-related protein 14: MTMR14 (103594270).
1-Phosphatidyl-1D-myo-inositol 5-phosphate => 1-Phosphatidyl-D-myo-inositol 4,5-bisphosphate. ATP + 1-Phosphatidyl-1D-myo-inositol 5-phosphate <=> ADP + 1-Phosphatidyl-D-myo-inositol 4,5-bisphosphate (R05803, EC 2.7.1.149). Catalysed by 1-phosphatidylinositol-5-phosphate 4-kinase: PIP4K2A (103589381), PIP4K2C (103594206), PIP4K2B (103597026).
1-Phosphatidyl-D-myo-inositol 4,5-bisphosphate => Phosphatidylinositol-3,4,5-trisphosphate. ATP + 1-Phosphatidyl-D-myo-inositol 4,5-bisphosphate <=> ADP + Phosphatidylinositol-3,4,5-trisphosphate (R04545, EC 2.7.1.153). Catalysed by phosphatidylinositol-4,5-bisphosphate 3-kinase catalytic subunit alpha/beta/delta: PIK3CD (103586572), PIK3CA (103586784), PIK3CB (103587883); phosphatidylinositol-4,5-bisphosphate 3-kinase catalytic subunit gamma: PIK3CG (103586741).
Phosphatidylinositol-3,4,5-trisphosphate => 1-Phosphatidyl-1D-myo-inositol 3,4-bisphosphate. Phosphatidylinositol-3,4,5-trisphosphate + H2O <=> 1-Phosphatidyl-1D-myo-inositol 3,4-bisphosphate + Orthophosphate (R09827, EC 3.1.3.36, 3.1.3.86). Catalysed by inositol polyphosphate 5-phosphatase INPP5B/F: OCRL, INPP5B; phosphatidylinositol-3,4,5-trisphosphate 5-phosphatase 1: INPP5D (103598056); phosphatidylinositol-3,4,5-trisphosphate 5-phosphatase 2: INPPL1 (103585872); inositol polyphosphate 5-phosphatase INPP5E: INPP5E; synaptojanin: SYNJ1, SYNJ2.
1-Phosphatidyl-1D-myo-inositol 3,5-bisphosphate => 1-Phosphatidyl-1D-myo-inositol 3-phosphate. 1-Phosphatidyl-1D-myo-inositol 3,5-bisphosphate + H2O <=> 1-Phosphatidyl-1D-myo-inositol 3-phosphate + Orthophosphate (R12124, EC 3.1.3.-). Catalysed by phosphatidylinositol 3,5-bisphosphate 5-phosphatase: FIG4 (103602959).
1-Phosphatidyl-1D-myo-inositol 4-phosphate => 1-Phosphatidyl-D-myo-inositol. 1-Phosphatidyl-1D-myo-inositol 4-phosphate + H2O <=> 1-Phosphatidyl-D-myo-inositol + Orthophosphate (R11680, EC 3.1.3.-). Catalysed by phosphatidylinositol 4-phosphatase: SACM1L (103595744); phosphatidylinositol 4-phosphatase: INPP5F (103597370).
D-myo-Inositol 1,4,5-trisphosphate => 1D-myo-Inositol 1,4-bisphosphate. D-myo-Inositol 1,4,5-trisphosphate + H2O <=> 1D-myo-Inositol 1,4-bisphosphate + Orthophosphate (R03394, EC 3.1.3.56). Catalysed by inositol polyphosphate 5-phosphatase INPP5A: 103599063; inositol polyphosphate 5-phosphatase INPP5J/K: INPP5J, INPP5K.
1D-myo-Inositol 1,4-bisphosphate => myo-Inositol 4-phosphate. 1D-myo-Inositol 1,4-bisphosphate + H2O <=> myo-Inositol 4-phosphate + Orthophosphate (R03393, EC 3.1.3.57). Catalysed by inositol polyphosphate 1-phosphatase: INPP1, 103609321.
myo-Inositol 4-phosphate => myo-Inositol. myo-Inositol 4-phosphate + H2O <=> myo-Inositol + Orthophosphate (R01186, EC 3.1.3.25). Catalysed by myo-inositol-1(or 4)-monophosphatase: IMPA1, IMPA2.
D-myo-Inositol 1,4,5-trisphosphate => 1D-myo-Inositol 1,4,5,6-tetrakisphosphate. ATP + D-myo-Inositol 1,4,5-trisphosphate <=> ADP + 1D-myo-Inositol 1,4,5,6-tetrakisphosphate (R05800, EC 2.7.1.151). Catalysed by inositol-polyphosphate multikinase: IPMK.
1D-myo-Inositol 1,4,5,6-tetrakisphosphate => 1D-myo-Inositol 1,3,4,5,6-pentakisphosphate. ATP + 1D-myo-Inositol 1,4,5,6-tetrakisphosphate <=> ADP + 1D-myo-Inositol 1,3,4,5,6-pentakisphosphate (R05801, EC 2.7.1.151). Catalysed by inositol-polyphosphate multikinase: IPMK.
1D-myo-Inositol 1,3,4,5-tetrakisphosphate => D-myo-Inositol 1,4,5-trisphosphate. 1D-myo-Inositol 1,3,4,5-tetrakisphosphate + H2O <=> D-myo-Inositol 1,4,5-trisphosphate + Orthophosphate (R03434, EC 3.1.3.62). Catalysed by multiple inositol-polyphosphate phosphatase / 2,3-bisphosphoglycerate 3-phosphatase: MINPP1 (103598907).
1D-myo-Inositol 1,3,4-trisphosphate => 1D-myo-Inositol 1,3,4,5-tetrakisphosphate. ATP + 1D-myo-Inositol 1,3,4-trisphosphate <=> ADP + 1D-myo-Inositol 1,3,4,5-tetrakisphosphate (R03428, EC 2.7.1.159). Catalysed by inositol-1,3,4-trisphosphate 5/6-kinase / inositol-tetrakisphosphate 1-kinase: ITPK1.
Phytic acid => 1-Diphosinositol pentakisphosphate. ATP + Phytic acid <=> ADP + 1-Diphosinositol pentakisphosphate (R05799, EC 2.7.4.24). Catalysed by inositol-hexakisphosphate/diphosphoinositol-pentakisphosphate 1-kinase: PPIP5K2 (103593465), PPIP5K1 (103598547).
1-Diphosinositol pentakisphosphate => 1D-myo-Inositol 1,5-bis(diphosphate) 2,3,4,6-tetrakisphosphate. ATP + 1-Diphosinositol pentakisphosphate <=> ADP + 1D-myo-Inositol 1,5-bis(diphosphate) 2,3,4,6-tetrakisphosphate (R10548, EC 2.7.4.21). Catalysed by inositol-hexakisphosphate 5-kinase: IP6K2 (103584934), IP6K1 (103589546), IP6K3 (103597696).
Phytic acid => 5-PP-InsP5. ATP + Phytic acid <=> ADP + 5-PP-InsP5 (R09087, EC 2.7.4.21). Catalysed by inositol-hexakisphosphate 5-kinase: IP6K2, IP6K1, IP6K3.
5-PP-InsP5 => 1D-myo-Inositol 1,5-bis(diphosphate) 2,3,4,6-tetrakisphosphate. ATP + 5-PP-InsP5 <=> ADP + 1D-myo-Inositol 1,5-bis(diphosphate) 2,3,4,6-tetrakisphosphate (R08964, EC 2.7.4.24). Catalysed by inositol-hexakisphosphate/diphosphoinositol-pentakisphosphate 1-kinase: PPIP5K2, PPIP5K1.
D-myo-Inositol 1,3-bisphosphate => Inositol 1-phosphate. D-myo-Inositol 1,3-bisphosphate + H2O <=> Inositol 1-phosphate + Orthophosphate (R03330, EC 3.1.3.64). Catalysed by myotubularin: MTM1.
1D-myo-Inositol 3,4,5,6-tetrakisphosphate <=> 1D-myo-Inositol 1,3,4,5,6-pentakisphosphate. ATP + 1D-myo-Inositol 3,4,5,6-tetrakisphosphate <=> ADP + 1D-myo-Inositol 1,3,4,5,6-pentakisphosphate (R03479, EC 2.7.1.134). Catalysed by inositol-1,3,4-trisphosphate 5/6-kinase / inositol-tetrakisphosphate 1-kinase: ITPK1.
D-Glucose 6-phosphate <=> 1D-myo-Inositol 3-phosphate (R07324, EC 5.5.1.4). Catalysed by myo-inositol-1-phosphate synthase: ISYNA1 (103606162).

[Modules complete in this genome]
Inositol phosphate metabolism, PI=> PIP2 => Ins(1,4,5)P3 => Ins(1,3,4,5)P4 (M00130)
Inositol phosphate metabolism, Ins(1,3,4,5)P4 => Ins(1,3,4)P3 => myo-inositol (M00131)
Inositol phosphate metabolism, Ins(1,3,4)P3 => phytate (M00132)
